# Pentose and glucuronate interconversions - Spodoptera litura (tobacco cutworm)
KEGG pathway sliu00040
Organism: Spodoptera litura (tobacco cutworm) (Eukaryotes > Animals > Insects > Lepidoptera)
Derived from the reference map by orthology, which does not show that the pathway is active here.
Class: Metabolism > Carbohydrate metabolism

## Glucuronate pathway (uronate pathway) (module M00014, complete in this genome)
1. UDP-glucose <=> UDP-glucuronate. UDP-glucose + H2O + 2 NAD+ <=> UDP-glucuronate + 2 NADH + 2 H+ (R00286, EC 1.1.1.22). Catalysed by UDPglucose 6-dehydrogenase: sgl (111362689).
2. UDP-glucuronate <=> beta-D-Glucuronoside. UDP-glucuronate + ROH <=> UDP + beta-D-Glucuronoside (R01383, EC 2.4.1.17). Catalysed by glucuronosyltransferase: 111347869, 111347870, UGT46A2 (111348294), 111348316, 111348789, 111348803, 111348848, 111348859, 111348860, 111348863, 111348883, 111348884, 111348925, 111349001, 111349042, Ugt2 (111350522), UGT47A1 (111350598), 111351433, 111351448, UGT48C1 (111352124), 111355676, 111355746, 111355824, UGT42B1 (111356605), UGT43B1 (111356606), 111356736, UGT44A1 (111356751), 111363949, 111364507, 111364508, 111364509, 111364510, 111364511, 111364512, 111364513, 111364537, 111364538, 111364541, 111364771, 111364777, 111364779, 111364812, 111364813.
3. beta-D-Glucuronoside => D-Glucuronate. H2O + beta-D-Glucuronoside <=> D-Glucuronate + Alcohol (R01478, EC 3.2.1.31). Catalysed by beta-glucuronidase: 111347769.
4. D-Glucuronate <=> L-Gulonate. L-Gulonate + NADP+ <=> D-Glucuronate + NADPH + H+ (R01481, EC 1.1.1.2). Catalysed by alcohol dehydrogenase (NADP+): 111350459.
5. L-Gulonate <=> 3-Dehydro-L-gulonate. L-Gulonate + NAD+ <=> 3-Dehydro-L-gulonate + NADH + H+ (R02640, EC 1.1.1.45). Catalysed by L-gulonate 3-dehydrogenase: Had1 (111349675).
6. 3-Dehydro-L-gulonate <=> L-Xylulose. Reaction R01905. No gene is listed for this step.
7. L-Xylulose <=> Xylitol. Xylitol + NADP+ <=> L-Xylulose + NADPH + H+ (R01904, EC 1.1.1.10). Catalysed by L-xylulose reductase: 111362631, 111362632.
8. Xylitol <=> D-Xylulose. Xylitol + NAD+ <=> D-Xylulose + NADH + H+ (R01896, EC 1.1.1.14). Catalysed by L-iditol 2-dehydrogenase: 111354967, 111355257.
9. D-Xylulose <=> D-Xylulose 5-phosphate. ATP + D-Xylulose <=> ADP + D-Xylulose 5-phosphate (R01639, EC 2.7.1.17). Catalysed by xylulokinase: 111356131.

## Further reactions
* D-Glucose 1-phosphate => UDP-glucose. UTP + D-Glucose 1-phosphate <=> Diphosphate + UDP-glucose (R00289, EC 2.7.7.9). Catalysed by UTP--glucose-1-phosphate uridylyltransferase: UGP (111348683).
* Xylitol <=> D-Xylose. Xylitol + NADP+ <=> D-Xylose + NADPH + H+ (R01431, EC 1.1.1.21). Catalysed by aldehyde reductase: 111351324, 111351422, 111359427.
* D-Xylose => D-Xylonolactone. D-Xylose + NADP+ <=> D-Xylonolactone + NADPH + H+ (R01430, EC 1.1.1.179). Catalysed by dihydrodiol dehydrogenase / D-xylose 1-dehydrogenase (NADP): 111352846, 111352965, 111353256, 111356690.
* D-Xylose <=> D-Xylulose (R01432, EC 5.3.1.5). Catalysed by xylose isomerase: 111359236.
* D-Ribulose 5-phosphate <=> D-Xylulose 5-phosphate (R01529, EC 5.1.3.1). Catalysed by ribulose-phosphate 3-epimerase: Rpe (111355427).
* D-Ribulose <=> D-Ribulose 5-phosphate. ATP + D-Ribulose <=> ADP + D-Ribulose 5-phosphate (R01526, EC 2.7.1.47). Catalysed by D-ribulokinase: 111352089.
* L-Arabitol <=> L-Arabinose. L-Arabitol + NAD+ <=> L-Arabinose + NADH + H+ (R01758, EC 1.1.1.21). Catalysed by aldehyde reductase: 111351324, 111351422, 111359427.
* L-Arabitol <=> L-Arabinose. L-Arabitol + NADP+ <=> L-Arabinose + NADPH + H+ (R01759, EC 1.1.1.21). Catalysed by aldehyde reductase: 111351324, 111351422, 111359427.
* D-Arabitol <=> D-Xylulose. D-Arabitol + NADP+ <=> D-Xylulose + NADPH + H+ (R07143, EC 1.1.1.287). Catalysed by D-arabinitol dehydrogenase (NADP+): 111354833.
* D-Arabitol <=> D-Ribulose. D-Arabitol + NADP+ <=> D-Ribulose + NADPH + H+ (R07144, EC 1.1.1.287). Catalysed by D-arabinitol dehydrogenase (NADP+): 111354833.

## Modules complete in this genome
* Glucuronate pathway (uronate pathway) (M00014)
